Pathway: alpha-Linolenic acid metabolism - Burkholderia cenocepacia H111
KEGG pathway bceo00592
Organism: Burkholderia cenocepacia H111 (Prokaryotes > Bacteria > Betaproteobacteria > Burkholderia)
The steps and any description are KEGG's general ones. This genome's genes are matched to them by orthology.
Class: Metabolism > Lipid metabolism

[Reactions]
* 3-Oxo-OPC8-CoA => OPC6-CoA. OPC6-CoA + Acetyl-CoA <=> CoA + 3-Oxo-OPC8-CoA (R07891, EC 2.3.1.16). Catalysed by acetyl-CoA acyltransferase: I35_2782.
* 3-Oxo-OPC6-CoA => OPC4-CoA. OPC4-CoA + Acetyl-CoA <=> CoA + 3-Oxo-OPC6-CoA (R07895, EC 2.3.1.16). Catalysed by acetyl-CoA acyltransferase: I35_2782.
* 3-Oxo-OPC4-CoA => (+)-7-Isojasmonic acid CoA. (+)-7-Isojasmonic acid CoA + Acetyl-CoA <=> CoA + 3-Oxo-OPC4-CoA (R07899, EC 2.3.1.16). Catalysed by acetyl-CoA acyltransferase: I35_2782.
